A KEGG organism pathway
Organism: Stenotrophomonas oahuensis (Prokaryotes > Bacteria > other Gammaproteobacteria > Stenotrophomonas)
Genes are placed on KEGG's reference pathway by orthology. The organism may not use every step.

Reactions
* L-Tyrosine <=> 3-(4-Hydroxyphenyl)pyruvate. L-Tyrosine + 2-Oxoglutarate <=> 3-(4-Hydroxyphenyl)pyruvate + L-Glutamate (R00734, EC 2.6.1.57, 2.6.1.9). Catalysed by histidinol-phosphate aminotransferase: hisC (PDM29_16000), PDM29_20030; aromatic-amino-acid transaminase: PDM29_07295.
* Prephenate => 3-(4-Hydroxyphenyl)pyruvate. Prephenate + NAD+ <=> 3-(4-Hydroxyphenyl)pyruvate + CO2 + NADH + H+ (R01728, EC 1.3.1.12). Catalysed by prephenate dehydrogenase: PDM29_15365.

Name of this pathway: Novobiocin biosynthesis - Stenotrophomonas oahuensis
KEGG pathway sou00401
Class: Metabolism > Biosynthesis of other secondary metabolites
